Organism: Punica granatum
Source: MapMan bin assignment (PLAZA 5.0)

Genes assigned to this bin (1):
- PGR042G3863

MapMan bin: Solute transport > carrier-mediated transport > DMT superfamily > NST-TPT group > phosphometabolite transporter (KVAG)
Identifier: 24.2.1.1.2
Parent bin: Solute transport > carrier-mediated transport > DMT superfamily > NST-TPT group
